Hematopoietic stem cell gene regulation by GABP alpha/beta complex
Sus scrofa pathway, WikiPathways WP3657
This pathway was inferred from Homo sapiens pathway WP3657.gpml (WP3657_r141983) with a 85.0% conversion rate.
Classified as: hematopoietic stem cell; DNA modification pathway

GABP alpha/beta complex mediates the maintenance of hematopoietic stem cells (HSCs) through control of proteins necessary for epigenetic modification and transcription regulation. The activation of key transcription factors and proteins required for HSC survival, self renewal, quiescence, differentiation, and aging is controlled by the GABP alpha/beta complex. This complex also down-regulates GZMB, protein important for inhibiting HSC survival. This pathway is based on figure 7 from Yu et al.


Proteins on this pathway have targeted assays available via the CPTAC Assay Portal.

Interactions:
- GABPA:GABPB1 complex leads to GABPA:GABPB1 complex
- GABPA:GABPB1 complex leads to (SMARCA4, DNMT1, EP300)
- GABPA:GABPB1 complex leads to (ETV6, ZFX, SMAD4, FOXO3)
- GABPA:GABPB1 complex leads to (DNMT3B, DNMT3A, CREBBP)
- GABPA:GABPB1 complex leads to (BCL2, BCL2L1, MCL1)
- GABPA:GABPB1 complex inhibits GZMB
- GABPA:GABPB1 complex leads to TERF2
- GABPA:GABPB1 complex leads to ATM
- GABPA:GABPB1 complex leads to PTEN
- GABPA:GABPB1 complex leads to FLT3
- (SMARCA4, DNMT1, EP300) leads to GABPA:GABPB1 complex (dashed line)
- (SMARCA4, DNMT1, EP300) leads to (ETV6, ZFX, SMAD4, FOXO3) (dashed line)
- (SMARCA4, DNMT1, EP300) leads to [Chromatin remodeling and epigenetic modifications]
- (ETV6, ZFX, SMAD4, FOXO3) leads to GABPA:GABPB1 complex (dashed line)
- (ETV6, ZFX, SMAD4, FOXO3) leads to (SMARCA4, DNMT1, EP300) (dashed line)
- (ETV6, ZFX, SMAD4, FOXO3) leads to [HSC survival]
- (ETV6, ZFX, SMAD4, FOXO3) leads to [HSC self renewal]
- (ETV6, ZFX, SMAD4, FOXO3) leads to [HSC quiescence]
- [Chromatin remodeling and epigenetic modifications] leads to [HSC survival]
- [Chromatin remodeling and epigenetic modifications] leads to [HSC self renewal]
- [Chromatin remodeling and epigenetic modifications] leads to [HSC differentiation]
- (DNMT3B, DNMT3A, CREBBP) leads to [Chromatin remodeling and epigenetic modifications]
- (BCL2, BCL2L1, MCL1) leads to [HSC survival]
- GZMB inhibits [HSC survival]
- TERF2 leads to [HSC aging]
- ATM leads to [HSC aging]
- PTEN leads to [HSC quiescence]
- FLT3 leads to [HSC differentiation]

Genes and proteins (20): SMARCA4, BCL2, DNMT3B, DNMT3A, TERF2, ETV6, DNMT1, ZFX, GZMB, SMAD4, GABPA, PTEN, BCL2L1, FOXO3, GABPB1, FLT3, CREBBP, EP300, ATM, MCL1

Linked pathways: HSC self renewal; HSC differentiation; HSC aging; Chromatin remodeling and epigenetic modifications; HSC survival; HSC quiescence
Diagram labels: Legend; Hypothetical interactions; Physiological effects; GABP complex autoregulation; Key HSC transcription factors
Notes on components:
- [HSC aging]: Identifier Not Found
- GABPB1: GABPB Not Specified
- [HSC quiescence]: Identifier Not Found
References:
- Yu S et al. (2011) GABP controls a critical transcription regulatory module that is essential for maintenance and differentiation of hematopoietic stem/progenitor cells. Blood. PMID 21139080